Organism: Rhizobium grahamii CCGE 502. Proteins placed by automatic annotation (unreviewed entries).

Other members. Genes: RGCCGE502_02031 (S3HQ39)

Pathway: S-adenosyl-L-methionine biosynthesis (amino-acid biosynthesis) in Rhizobium grahamii CCGE 502.
